Organism: Paenibacillus ginsengarvi. Proteins placed by automatic annotation (unreviewed entries).

Member: molybdopterin molybdotransferase (EC 2.10.1.1). Genes: D7M11_17810 (A0A3B0CB29)
  adenylyl-molybdopterin + molybdate = Mo-molybdopterin + AMP + H(+) [RHEA:35047]
Member: GTP 3',8-cyclase (EC 4.1.99.22). Genes: moaA (D7M11_32560, A0A3B0AYG4)
  GTP + AH2 + S-adenosyl-L-methionine = (8S)-3',8-cyclo-7,8-dihydroguanosine 5'-triphosphate + 5'-deoxyadenosine + L-methionine + A + H(+) [RHEA:49576]
Member: cyclic pyranopterin monophosphate synthase (EC 4.6.1.17). Genes: moaC (D7M11_17820, A0A3B0C8L4)
  (8S)-3',8-cyclo-7,8-dihydroguanosine 5'-triphosphate = cyclic pyranopterin phosphate + diphosphate [RHEA:49580]
Other members. Genes: D7M11_34685 (A0A3B0AQN5)

Pathway: molybdopterin biosynthesis (cofactor biosynthesis) in Paenibacillus ginsengarvi.
